Organism: Roseibacterium elongatum DSM 19469 DFL-43, genome GCF_000590925.1 (Alphaproteobacteria); 7 of 12 orthologous groups of one pathway present.

- RlmE, 23S rRNA U2552 (ribose-2'-O)-methylase RlmE/FtsJ (COG0293; EC 2.1.1.166): ROSELON_RS14165 (WP_025312995.1, 234 aa)
- RlmH, 23S rRNA pseudoU1915 N3-methylase RlmH (COG1576; EC 2.1.1.177): ROSELON_RS04425 (WP_025311220.1, 156 aa)
- RlmK, 23S rRNA G2069 N7-methylase RlmK or C1962 C5-methylase RlmI (COG1092; EC 2.1.1.264): ROSELON_RS15680 (WP_025313253.1, 400 aa)
- RlmL, 23S rRNA G2445 N2-methylase RlmL (COG0116; EC 2.1.1.173): ROSELON_RS05905 (WP_025311506.1, 375 aa)
- RlmN, 23S rRNA A2503 and tRNA A37 adenine C2-methylase RlmN (COG0820; EC 2.1.1.192): ROSELON_RS04635 (WP_025311261.1, 393 aa)
- RlhA, 23S rRNA C2501 and tRNA U34 5'-hydroxylation protein RlhA/YrrN/YrrO (COG0826): ROSELON_RS15055 (WP_025313143.1, 300 aa), ROSELON_RS15060 (WP_025313144.1, 325 aa)
- RluA, 23S rRNA- or tRNA-specific pseudouridine synthase RluA (COG0564; EC 5.4.99.28;EC 5.4.99.29): ROSELON_RS03730 (WP_025311094.1, 216 aa), ROSELON_RS07480 (WP_025311797.1, 346 aa), ROSELON_RS08645 (WP_025312012.1, 342 aa)
Not found in this genome: RlmF (COG3129), RlmJ (COG2961), RlmM (COG2933), MrnC (COG1939), YhaM (COG3481)

Pathway or system: 23S rRNA modification.
